DTDP-L-rhamnose biosynthesis in Bifidobacterium criceti

Class: Carbohydrate biosynthesis. Proteins placed by automatic annotation (unreviewed entries).

Other members. Genes: B1526_0159 (A0A2A2EJ85)
